A KEGG organism pathway
Organism: Sulfuriferula nivalis (Prokaryotes > Bacteria > Betaproteobacteria > Sulfuriferula)
Genes are placed on KEGG's reference pathway by orthology. The organism may not use every step.

[Reaction sequence 1]
1. Acetyl-[acyl-carrier protein] + Malonyl-[acyl-carrier protein] => Acetoacetyl-[acp]. Acetyl-[acyl-carrier protein] + Malonyl-[acyl-carrier protein] <=> Acetoacetyl-[acp] + CO2 + Acyl-carrier protein (R04355, EC 2.3.1.179, 2.3.1.41). Catalysed by 3-oxoacyl-[acyl-carrier-protein] synthase I: fabF_2 (SFSGTM_31080); 3-oxoacyl-[acyl-carrier-protein] synthase II: fabF_1 (SFSGTM_18260).
2. Acetoacetyl-[acp] <=> (3R)-3-Hydroxybutanoyl-[acyl-carrier protein]. (3R)-3-Hydroxybutanoyl-[acyl-carrier protein] + NADP+ <=> Acetoacetyl-[acp] + NADPH + H+ (R04533, EC 1.1.1.100). Catalysed by 3-oxoacyl-[acyl-carrier protein] reductase: fabG_3 (SFSGTM_31050), fabG_1 (SFSGTM_12480), SFSGTM_14060, fabG_2 (SFSGTM_18280).
3. (3R)-3-Hydroxybutanoyl-[acyl-carrier protein] <=> But-2-enoyl-[acyl-carrier protein]. (3R)-3-Hydroxybutanoyl-[acyl-carrier protein] <=> But-2-enoyl-[acyl-carrier protein] + H2O (R04428, EC 4.2.1.59). Catalysed by 3-hydroxyacyl-[acyl-carrier-protein] dehydratase: SFSGTM_31200, fabZ (SFSGTM_20570).
4. But-2-enoyl-[acyl-carrier protein] <=> Butyryl-[acp]. Butyryl-[acp] + NAD+ <=> But-2-enoyl-[acyl-carrier protein] + NADH + H+ (R04429, EC 1.3.1.9). Catalysed by enoyl-[acyl-carrier protein] reductase I: SFSGTM_17470. Alternatively: Butyryl-[acp] + NADP+ <=> But-2-enoyl-[acyl-carrier protein] + NADPH + H+ (R04430, EC 1.3.1.10). Catalysed by enoyl-[acyl-carrier protein] reductase I: SFSGTM_17470.
5. Butyryl-[acp] + Malonyl-[acyl-carrier protein] => 3-Oxohexanoyl-[acp]. Butyryl-[acp] + Malonyl-[acyl-carrier protein] <=> 3-Oxohexanoyl-[acp] + CO2 + Acyl-carrier protein (R04952, EC 2.3.1.179, 2.3.1.41). Catalysed by 3-oxoacyl-[acyl-carrier-protein] synthase I: fabF_2; 3-oxoacyl-[acyl-carrier-protein] synthase II: fabF_1.
6. 3-Oxohexanoyl-[acp] <=> (3R)-3-Hydroxyhexanoyl-[acyl-carrier protein]. (3R)-3-Hydroxyhexanoyl-[acyl-carrier protein] + NADP+ <=> 3-Oxohexanoyl-[acp] + NADPH + H+ (R04953, EC 1.1.1.100). Catalysed by 3-oxoacyl-[acyl-carrier protein] reductase: fabG_3, fabG_1, SFSGTM_14060, fabG_2.
7. (3R)-3-Hydroxyhexanoyl-[acyl-carrier protein] <=> trans-Hex-2-enoyl-[acp]. (3R)-3-Hydroxyhexanoyl-[acyl-carrier protein] <=> trans-Hex-2-enoyl-[acp] + H2O (R04954, EC 4.2.1.59). Catalysed by 3-hydroxyacyl-[acyl-carrier-protein] dehydratase: SFSGTM_31200, fabZ.
8. trans-Hex-2-enoyl-[acp] <=> Hexanoyl-[acp]. Hexanoyl-[acp] + NAD+ <=> trans-Hex-2-enoyl-[acp] + NADH + H+ (R04955, EC 1.3.1.9). Catalysed by enoyl-[acyl-carrier protein] reductase I: SFSGTM_17470. Alternatively: Hexanoyl-[acp] + NADP+ <=> trans-Hex-2-enoyl-[acp] + NADPH + H+ (R04956, EC 1.3.1.10). Catalysed by enoyl-[acyl-carrier protein] reductase I: SFSGTM_17470.
9. Hexanoyl-[acp] + Malonyl-[acyl-carrier protein] => 3-Oxooctanoyl-[acp]. Hexanoyl-[acp] + Malonyl-[acyl-carrier protein] <=> 3-Oxooctanoyl-[acp] + CO2 + Acyl-carrier protein (R04957, EC 2.3.1.179, 2.3.1.41). Catalysed by 3-oxoacyl-[acyl-carrier-protein] synthase I: fabF_2; 3-oxoacyl-[acyl-carrier-protein] synthase II: fabF_1.
10. 3-Oxooctanoyl-[acp] <=> (3R)-3-Hydroxyoctanoyl-[acyl-carrier protein]. (3R)-3-Hydroxyoctanoyl-[acyl-carrier protein] + NADP+ <=> 3-Oxooctanoyl-[acp] + NADPH + H+ (R04536, EC 1.1.1.100). Catalysed by 3-oxoacyl-[acyl-carrier protein] reductase: fabG_3, fabG_1, SFSGTM_14060, fabG_2.
11. (3R)-3-Hydroxyoctanoyl-[acyl-carrier protein] <=> trans-Oct-2-enoyl-[acp]. (3R)-3-Hydroxyoctanoyl-[acyl-carrier protein] <=> trans-Oct-2-enoyl-[acp] + H2O (R04537, EC 4.2.1.59). Catalysed by 3-hydroxyacyl-[acyl-carrier-protein] dehydratase: SFSGTM_31200, fabZ.
12. trans-Oct-2-enoyl-[acp] <=> Octanoyl-[acp]. Octanoyl-[acp] + NAD+ <=> trans-Oct-2-enoyl-[acp] + NADH + H+ (R04958, EC 1.3.1.9). Catalysed by enoyl-[acyl-carrier protein] reductase I: SFSGTM_17470. Alternatively: Octanoyl-[acp] + NADP+ <=> trans-Oct-2-enoyl-[acp] + NADPH + H+ (R04959, EC 1.3.1.10). Catalysed by enoyl-[acyl-carrier protein] reductase I: SFSGTM_17470.
13. Octanoyl-[acp] + Malonyl-[acyl-carrier protein] => 3-Oxodecanoyl-[acp]. Octanoyl-[acp] + Malonyl-[acyl-carrier protein] <=> 3-Oxodecanoyl-[acp] + CO2 + Acyl-carrier protein (R04960, EC 2.3.1.179, 2.3.1.41). Catalysed by 3-oxoacyl-[acyl-carrier-protein] synthase I: fabF_2; 3-oxoacyl-[acyl-carrier-protein] synthase II: fabF_1.
14. 3-Oxodecanoyl-[acp] <=> (3R)-3-Hydroxydecanoyl-[acyl-carrier protein]. (3R)-3-Hydroxydecanoyl-[acyl-carrier protein] + NADP+ <=> 3-Oxodecanoyl-[acp] + NADPH (R04534, EC 1.1.1.100). Catalysed by 3-oxoacyl-[acyl-carrier protein] reductase: fabG_3, fabG_1, SFSGTM_14060, fabG_2.
15. (3R)-3-Hydroxydecanoyl-[acyl-carrier protein] <=> trans-Dec-2-enoyl-[acp]. (3R)-3-Hydroxydecanoyl-[acyl-carrier protein] <=> trans-Dec-2-enoyl-[acp] + H2O (R04535, EC 4.2.1.59). Catalysed by 3-hydroxyacyl-[acyl-carrier-protein] dehydratase: SFSGTM_31200, fabZ.
16. trans-Dec-2-enoyl-[acp] <=> Decanoyl-[acp]. Decanoyl-[acp] + NAD+ <=> trans-Dec-2-enoyl-[acp] + NADH + H+ (R04961, EC 1.3.1.9). Catalysed by enoyl-[acyl-carrier protein] reductase I: SFSGTM_17470. Alternatively: Decanoyl-[acp] + NADP+ <=> trans-Dec-2-enoyl-[acp] + NADPH + H+ (R04962, EC 1.3.1.10). Catalysed by enoyl-[acyl-carrier protein] reductase I: SFSGTM_17470.
17. Decanoyl-[acp] + Malonyl-[acyl-carrier protein] => 3-Oxododecanoyl-[acp]. Decanoyl-[acp] + Malonyl-[acyl-carrier protein] <=> 3-Oxododecanoyl-[acp] + CO2 + Acyl-carrier protein (R04963, EC 2.3.1.179, 2.3.1.41). Catalysed by 3-oxoacyl-[acyl-carrier-protein] synthase I: fabF_2; 3-oxoacyl-[acyl-carrier-protein] synthase II: fabF_1.
18. 3-Oxododecanoyl-[acp] <=> (3R)-3-Hydroxydodecanoyl-[acyl-carrier protein]. (3R)-3-Hydroxydodecanoyl-[acyl-carrier protein] + NADP+ <=> 3-Oxododecanoyl-[acp] + NADPH + H+ (R04964, EC 1.1.1.100). Catalysed by 3-oxoacyl-[acyl-carrier protein] reductase: fabG_3, fabG_1, SFSGTM_14060, fabG_2.
19. (3R)-3-Hydroxydodecanoyl-[acyl-carrier protein] <=> trans-Dodec-2-enoyl-[acp]. (3R)-3-Hydroxydodecanoyl-[acyl-carrier protein] <=> trans-Dodec-2-enoyl-[acp] + H2O (R04965, EC 4.2.1.59). Catalysed by 3-hydroxyacyl-[acyl-carrier-protein] dehydratase: SFSGTM_31200, fabZ.
20. trans-Dodec-2-enoyl-[acp] <=> Dodecanoyl-[acyl-carrier protein]. Dodecanoyl-[acyl-carrier protein] + NAD+ <=> trans-Dodec-2-enoyl-[acp] + NADH + H+ (R04724, EC 1.3.1.9). Catalysed by enoyl-[acyl-carrier protein] reductase I: SFSGTM_17470. Alternatively: Dodecanoyl-[acyl-carrier protein] + NADP+ <=> trans-Dodec-2-enoyl-[acp] + NADPH + H+ (R04725, EC 1.3.1.10). Catalysed by enoyl-[acyl-carrier protein] reductase I: SFSGTM_17470.
21. Dodecanoyl-[acyl-carrier protein] + Malonyl-[acyl-carrier protein] => 3-Oxotetradecanoyl-[acp]. Dodecanoyl-[acyl-carrier protein] + Malonyl-[acyl-carrier protein] <=> 3-Oxotetradecanoyl-[acp] + CO2 + Acyl-carrier protein (R04726, EC 2.3.1.179, 2.3.1.41). Catalysed by 3-oxoacyl-[acyl-carrier-protein] synthase I: fabF_2; 3-oxoacyl-[acyl-carrier-protein] synthase II: fabF_1.
22. 3-Oxotetradecanoyl-[acp] <=> (3R)-3-Hydroxytetradecanoyl-[acyl-carrier protein]. (3R)-3-Hydroxytetradecanoyl-[acyl-carrier protein] + NADP+ <=> 3-Oxotetradecanoyl-[acp] + NADPH + H+ (R04566, EC 1.1.1.100). Catalysed by 3-oxoacyl-[acyl-carrier protein] reductase: fabG_3, fabG_1, SFSGTM_14060, fabG_2.
23. (3R)-3-Hydroxytetradecanoyl-[acyl-carrier protein] <=> trans-Tetradec-2-enoyl-[acp]. (3R)-3-Hydroxytetradecanoyl-[acyl-carrier protein] <=> trans-Tetradec-2-enoyl-[acp] + H2O (R04568, EC 4.2.1.59). Catalysed by 3-hydroxyacyl-[acyl-carrier-protein] dehydratase: SFSGTM_31200, fabZ.
24. trans-Tetradec-2-enoyl-[acp] <=> Tetradecanoyl-[acp]. Tetradecanoyl-[acp] + NAD+ <=> trans-Tetradec-2-enoyl-[acp] + NADH + H+ (R04966, EC 1.3.1.9). Catalysed by enoyl-[acyl-carrier protein] reductase I: SFSGTM_17470. Alternatively: Tetradecanoyl-[acp] + NADP+ <=> trans-Tetradec-2-enoyl-[acp] + NADPH + H+ (R04967, EC 1.3.1.10). Catalysed by enoyl-[acyl-carrier protein] reductase I: SFSGTM_17470.
25. Tetradecanoyl-[acp] + Malonyl-[acyl-carrier protein] => 3-Oxohexadecanoyl-[acp]. Tetradecanoyl-[acp] + Malonyl-[acyl-carrier protein] <=> 3-Oxohexadecanoyl-[acp] + CO2 + Acyl-carrier protein (R04968, EC 2.3.1.179, 2.3.1.41). Catalysed by 3-oxoacyl-[acyl-carrier-protein] synthase I: fabF_2; 3-oxoacyl-[acyl-carrier-protein] synthase II: fabF_1.
26. 3-Oxohexadecanoyl-[acp] <=> (3R)-3-Hydroxypalmitoyl-[acyl-carrier protein]. (3R)-3-Hydroxypalmitoyl-[acyl-carrier protein] + NADP+ <=> 3-Oxohexadecanoyl-[acp] + NADPH + H+ (R04543, EC 1.1.1.100). Catalysed by 3-oxoacyl-[acyl-carrier protein] reductase: fabG_3, fabG_1, SFSGTM_14060, fabG_2.
27. (3R)-3-Hydroxypalmitoyl-[acyl-carrier protein] <=> trans-Hexadec-2-enoyl-[acp]. (3R)-3-Hydroxypalmitoyl-[acyl-carrier protein] <=> trans-Hexadec-2-enoyl-[acp] + H2O (R04544, EC 4.2.1.59). Catalysed by 3-hydroxyacyl-[acyl-carrier-protein] dehydratase: SFSGTM_31200, fabZ.
28. trans-Hexadec-2-enoyl-[acp] <=> Hexadecanoyl-[acp]. Hexadecanoyl-[acp] + NAD+ <=> trans-Hexadec-2-enoyl-[acp] + NADH + H+ (R04969, EC 1.3.1.9). Catalysed by enoyl-[acyl-carrier protein] reductase I: SFSGTM_17470. Alternatively: Hexadecanoyl-[acp] + NADP+ <=> trans-Hexadec-2-enoyl-[acp] + NADPH + H+ (R04970, EC 1.3.1.10). Catalysed by enoyl-[acyl-carrier protein] reductase I: SFSGTM_17470.

[Reaction sequence 2 (genes listed for only part of it)]
1. Acetyl-CoA <=> Malonyl-CoA. ATP + Acetyl-CoA + HCO3- <=> ADP + Orthophosphate + Malonyl-CoA (R00742, EC 6.4.1.2). Catalysed by acetyl-CoA carboxylase, biotin carboxylase subunit: accC (SFSGTM_31880); acetyl-CoA carboxylase carboxyl transferase subunit alpha: accA (SFSGTM_01530); acetyl-CoA carboxylase carboxyl transferase subunit beta: accD (SFSGTM_24960); acetyl-CoA carboxylase biotin carboxyl carrier protein: fabE (SFSGTM_31870).
2. Malonyl-CoA => Malonyl-[acyl-carrier protein]. Malonyl-CoA + Acyl-carrier protein <=> CoA + Malonyl-[acyl-carrier protein] (R01626, EC 2.3.1.39). Catalysed by [acyl-carrier-protein] S-malonyltransferase: fabD (SFSGTM_18290).
3. From the substrate of step 1: Acetyl-CoA => Acetyl-[acyl-carrier protein]. Reaction R01624. No gene is listed for this step.
4. Acetyl-[acyl-carrier protein] + Malonyl-[acyl-carrier protein] => Acetoacetyl-[acp]. Reaction R04355 (fabF_2, fabF_1), as in step 1 of reaction sequence 1.
- Alternative to steps 3-4: Acetyl-CoA + Malonyl-[acyl-carrier protein] => Acetoacetyl-[acp]. Acetyl-CoA + Malonyl-[acyl-carrier protein] <=> Acetoacetyl-[acp] + CoA + CO2 (R10707, EC 2.3.1.180). Catalysed by 3-oxoacyl-[acyl-carrier-protein] synthase III: fabH (SFSGTM_18300).

[Further reactions]
- Hexadecanoic acid => Palmitoyl-CoA. ATP + Hexadecanoic acid + CoA <=> AMP + Palmitoyl-CoA + Diphosphate (R01280, EC 6.2.1.3). Catalysed by long-chain-fatty-acid---CoA ligase: SFSGTM_11340.
- Acyl-[acyl-carrier protein] + Malonyl-[acyl-carrier protein] => 3-Oxoacyl-[acyl-carrier protein]. Acyl-[acyl-carrier protein] + Malonyl-[acyl-carrier protein] <=> 3-Oxoacyl-[acyl-carrier protein] + CO2 + Acyl-carrier protein (R02768, EC 2.3.1.179, 2.3.1.41). Catalysed by 3-oxoacyl-[acyl-carrier-protein] synthase I: fabF_2; 3-oxoacyl-[acyl-carrier-protein] synthase II: fabF_1.
- 3-Oxoacyl-[acyl-carrier protein] <=> (3R)-3-Hydroxyacyl-[acyl-carrier protein]. (3R)-3-Hydroxyacyl-[acyl-carrier protein] + NADP+ <=> 3-Oxoacyl-[acyl-carrier protein] + NADPH + H+ (R02767, EC 1.1.1.100). Catalysed by 3-oxoacyl-[acyl-carrier protein] reductase: fabG_3, fabG_1, SFSGTM_14060, fabG_2.
- (3R)-3-Hydroxyacyl-[acyl-carrier protein] <=> trans-2,3-Dehydroacyl-[acyl-carrier protein]. (3R)-3-Hydroxyacyl-[acyl-carrier protein] <=> trans-2,3-Dehydroacyl-[acyl-carrier protein] + H2O (R10208, EC 4.2.1.59). Catalysed by 3-hydroxyacyl-[acyl-carrier-protein] dehydratase: SFSGTM_31200, fabZ.
- trans-2,3-Dehydroacyl-[acyl-carrier protein] <=> Acyl-[acyl-carrier protein]. Acyl-[acyl-carrier protein] + NAD+ <=> trans-2,3-Dehydroacyl-[acyl-carrier protein] + NADH + H+ (R01403, EC 1.3.1.9). Catalysed by enoyl-[acyl-carrier protein] reductase I: SFSGTM_17470.
- trans-2,3-Dehydroacyl-[acyl-carrier protein] <=> Acyl-[acyl-carrier protein]. Acyl-[acyl-carrier protein] + NADP+ <=> trans-2,3-Dehydroacyl-[acyl-carrier protein] + NADPH + H+ (R01404, EC 1.3.1.10). Catalysed by enoyl-[acyl-carrier protein] reductase I: SFSGTM_17470.
- Hexadecanoyl-[acp] + Malonyl-[acyl-carrier protein] => 3-Oxostearoyl-[acp]. Hexadecanoyl-[acp] + Malonyl-[acyl-carrier protein] <=> 3-Oxostearoyl-[acp] + Acyl-carrier protein + CO2 (R07762, EC 2.3.1.179, 2.3.1.41). Catalysed by 3-oxoacyl-[acyl-carrier-protein] synthase I: fabF_2; 3-oxoacyl-[acyl-carrier-protein] synthase II: fabF_1.
- 3-Oxostearoyl-[acp] <=> (3R)-3-Hydroxyoctadecanoyl-[acyl-carrier protein]. 3-Oxostearoyl-[acp] + NADPH + H+ <=> (3R)-3-Hydroxyoctadecanoyl-[acyl-carrier protein] + NADP+ (R07763, EC 1.1.1.100). Catalysed by 3-oxoacyl-[acyl-carrier protein] reductase: fabG_3, fabG_1, SFSGTM_14060, fabG_2.
- (3R)-3-Hydroxyoctadecanoyl-[acyl-carrier protein] <=> (2E)-Octadecenoyl-[acp]. (3R)-3-Hydroxyoctadecanoyl-[acyl-carrier protein] <=> (2E)-Octadecenoyl-[acp] + H2O (R07764, EC 2.3.1.-, 4.2.1.-). Catalysed by 3-hydroxyacyl-[acyl-carrier-protein] dehydratase: SFSGTM_31200, fabZ.
- (2E)-Octadecenoyl-[acp] <=> Octadecanoyl-[acyl-carrier protein]. (2E)-Octadecenoyl-[acp] + NADH + H+ <=> Octadecanoyl-[acyl-carrier protein] + NAD+ (R07765, EC 1.3.1.9). Catalysed by enoyl-[acyl-carrier protein] reductase I: SFSGTM_17470.
- Long-chain fatty acid => Long-chain acyl-CoA. ATP + Long-chain fatty acid + CoA <=> AMP + Diphosphate + Long-chain acyl-CoA (R00390, EC 6.2.1.3). Catalysed by long-chain-fatty-acid---CoA ligase: SFSGTM_11340.

[Compounds on the reference map, across all species]
Acetyl-CoA; Malonyl-CoA; Palmitoyl-CoA; Acyl-[acyl-carrier protein]; Acyl-carrier protein; Hexadecanoic acid; Malonate; Long-chain fatty acid; 3-Oxoacyl-[acyl-carrier protein]; trans-2,3-Dehydroacyl-[acyl-carrier protein]; (9Z)-Octadecenoic acid; Oleoyl-[acyl-carrier protein]; Malonyl-[acyl-carrier protein]; (3R)-3-Hydroxyacyl-[acyl-carrier protein]; Octadecanoic acid; Decanoic acid; Dodecanoic acid; Long-chain acyl-CoA; Acetyl-[acyl-carrier protein]; Octadecanoyl-[acyl-carrier protein]; cis-Dec-3-enoyl-[acp]; But-2-enoyl-[acyl-carrier protein]; (3R)-3-Hydroxybutanoyl-[acyl-carrier protein]; (3R)-3-Hydroxydecanoyl-[acyl-carrier protein]; (3R)-3-Hydroxyoctanoyl-[acyl-carrier protein]; (3R)-3-Hydroxypalmitoyl-[acyl-carrier protein]; (3R)-3-Hydroxytetradecanoyl-[acyl-carrier protein]; Dodecanoyl-[acyl-carrier protein]; Acetoacetyl-[acp]; Butyryl-[acp]; 3-Oxohexanoyl-[acp]; (3R)-3-Hydroxyhexanoyl-[acyl-carrier protein]; trans-Hex-2-enoyl-[acp]; Hexanoyl-[acp]; 3-Oxooctanoyl-[acp]; trans-Oct-2-enoyl-[acp]; Octanoyl-[acp]; 3-Oxodecanoyl-[acp]; trans-Dec-2-enoyl-[acp]; Decanoyl-[acp]; 3-Oxododecanoyl-[acp]; (3R)-3-Hydroxydodecanoyl-[acyl-carrier protein]; trans-Dodec-2-enoyl-[acp]; 3-Oxotetradecanoyl-[acp]; trans-Tetradec-2-enoyl-[acp]; Tetradecanoyl-[acp]; 3-Oxohexadecanoyl-[acp]; trans-Hexadec-2-enoyl-[acp]; Hexadecanoyl-[acp]; Octanoic acid; Tetradecanoic acid; (9Z)-Hexadecenoic acid; 3-Oxostearoyl-[acp]; (3R)-3-Hydroxyoctadecanoyl-[acyl-carrier protein]; (2E)-Octadecenoyl-[acp]; Hexadecenoyl-[acyl-carrier protein]; Long-chain acyl-[acyl-carrier protein]; n-7 Unsaturated acyl-[acyl-carrier protein]

The pathway described above: Fatty acid biosynthesis - Sulfuriferula nivalis
KEGG pathway sniv00061
Class: Metabolism > Lipid metabolism

[Modules complete in this genome]
- beta-Oxidation, acyl-CoA synthesis (M00086)
- Fatty acid biosynthesis, initiation (M00082)
- Fatty acid biosynthesis, elongation (M00083)

[Related pathways]
- Citrate cycle (TCA cycle); Fatty acid degradation; beta-Alanine metabolism; Glycerolipid metabolism; Glycerophospholipid metabolism; Pyruvate metabolism; Lipoic acid metabolism
